A KEGG organism pathway
Organism: Oncorhynchus gorbuscha (pink salmon) (Eukaryotes > Animals > Fishes > other Teleostei)
Projected from a reference pathway through KEGG orthologs, so not all of it need apply to this organism.

[Genes]
* 124031296: AMP deaminase 2-like isoform X1 [K01490; EC 3.5.4.6]
* 124031998: AMP deaminase 1-like [K01490; EC 3.5.4.6]
* 124009310: sodium/potassium-transporting ATPase subunit alpha-2-like [K01539; EC 7.2.2.13]
* 124041634: sodium/potassium-transporting ATPase subunit alpha-2-like [K01539; EC 7.2.2.13]
* 123996863: enolase 1/2/3 [K01689; EC 4.2.1.11]
* eno1b (124003607): enolase 1b, (alpha) [K01689; EC 4.2.1.11]
* 124005737: enolase 1/2/3 [K01689; EC 4.2.1.11]
* 124008492: enolase 1/2/3 [K01689; EC 4.2.1.11]
* 124012087: enolase 1/2/3 [K01689; EC 4.2.1.11]
* eno3 (124014344): beta-enolase [K01689; EC 4.2.1.11]
* eno1a (124032389): enolase 1a, (alpha) isoform X1 [K01689; EC 4.2.1.11]
* 124043561: enolase 1/2/3 [K01689; EC 4.2.1.11]
* 124024793: formin-2-like [K02184]
* fmn2a (124042248): formin-2 [K02184]
* 123990850: disheveled-associated activator of morphogenesis 1-like isoform X1 [K04512]
* 124001481: disheveled-associated activator of morphogenesis 1-like isoform X1 [K04512]
* daam2 (124035942): LOW QUALITY PROTEIN: disheveled-associated activator of morphogenesis 2 [K04512]
* daam1a (124046609): disheveled-associated activator of morphogenesis 1 isoform X1 [K04512]
* 123994373: decorin-like [K04660]
* 124013701: decorin-like [K04660]
* 123990421: laminin subunit alpha-1-like [K05637]
* lama2 (123995036): laminin subunit alpha-2 isoform X1 [K05637]
* 124039618: laminin subunit alpha-1-like [K05637]
* 124018122: actin, cytoplasmic 1 [K05692]
* 124018126: actin, cytoplasmic 1 [K05692]
* 124020513: actin, non-muscle 6.2-like [K05692]
* 124020515: actin, non-muscle 6.2-like [K05692]
* 124020522: actin, non-muscle 6.2 [K05692]
* 124020523: actin, non-muscle 6.2 [K05692]
* 124020524: actin, non-muscle 6.2 [K05692]
* 124020527: actin, non-muscle 6.2 [K05692]
* 124020528: actin, non-muscle 6.2-like [K05692]
* 124020529: actin, non-muscle 6.2-like [K05692]
* 124020530: actin, non-muscle 6.2 [K05692]
* 124020570: actin, cytoplasmic 1-like [K05692]
* 124023636: actin, cytoplasmic 1-like [K05692]
* 124024168: actin, cytoplasmic 1-like [K05692]
* 124030037: actin, cytoplasmic 1-like [K05692]
* 124038487: vinculin isoform X1 [K05700]
* 124040419: vinculin-like isoform X1 [K05700]
* 124019654: LOW QUALITY PROTEIN: fibronectin-like [K05717]
* 124025561: LOW QUALITY PROTEIN: fibronectin-like [K05717]
* fn1a (124032040): fibronectin 1a isoform X1 [K05717]
* 124041925: integrin beta-1-like [K05719]
* myl1 (124044012): myosin light chain 1, skeletal muscle isoform [K05738]
* 124047350: myosin light chain 1, skeletal muscle isoform-like [K05738]
* 124010595: LOW QUALITY PROTEIN: protein diaphanous homolog 1-like [K05740]
* diaph2 (123993574): LOW QUALITY PROTEIN: protein diaphanous homolog 2 [K05741]
* 124011136: LOW QUALITY PROTEIN: protein diaphanous homolog 2-like [K05741]
* 124018174: LOW QUALITY PROTEIN: protein diaphanous homolog 3-like [K05745]
* tnnc1a (124031702): troponin C type 1a (slow) [K05865]
* 124045684: troponin C, slow skeletal and cardiac muscles-like [K05865]
* 124045797: troponin C, slow skeletal and cardiac muscles-like [K05865]
* sptan1 (123989399): spectrin alpha chain, non-erythrocytic 1 isoform X1 [K06114]
* 124016647: LOW QUALITY PROTEIN: spectrin alpha chain, non-erythrocytic 1-like [K06114]
* 123993024: LOW QUALITY PROTEIN: spectrin beta chain, non-erythrocytic 4-like [K06115]
* 123994492: spectrin beta chain, non-erythrocytic 4-like [K06115]
* 124000289: spectrin beta chain, non-erythrocytic 4-like [K06115]
* sptbn5 (124001454): spectrin beta chain, non-erythrocytic 5 isoform X1 [K06115]
* 124003621: spectrin beta chain, non-erythrocytic 1-like isoform X1 [K06115]
* 124005511: spectrin beta chain, non-erythrocytic 1-like isoform X1 [K06115]
* 124015154: spectrin beta chain, non-erythrocytic 1-like isoform X1 [K06115]
* 124038318: spectrin beta chain, non-erythrocytic 1 isoform X1 [K06115]
* 124041168: spectrin beta chain, non-erythrocytic 1-like isoform X1 [K06115]
* 124038600: collagen alpha-1(I) chain-like [K06236]
* col4a3 (123994817): collagen alpha-3(IV) chain [K06237]
* 124013668: LOW QUALITY PROTEIN: collagen alpha-5(IV) chain-like [K06237]
* 124045171: collagen alpha-2(IV) chain-like [K06237]
* 124045179: collagen alpha-1(IV) chain-like [K06237]
* col6a4a (123998324): collagen alpha-6(VI) chain [K06238]
* hspg2 (124032177): basement membrane-specific heparan sulfate proteoglycan core protein [K06255]
* 124045995: basement membrane-specific heparan sulfate proteoglycan core protein [K06255]
* 123990561: syndecan 1 [K06257]
* 124045620: dystroglycan 1-like [K06265]
* 124033562: talin-2 isoform X1 [K06271]
* 124036579: talin-2-like isoform X1 [K06271]
* 123998114: zyxin-like [K06273]
* 124005111: zyxin-like isoform X1 [K06273]
* itga2b (123998836): integrin alpha-IIb [K06476]
* 124016496: integrin alpha-IIb-like [K06476]
* 123999725: integrin alpha 1 [K06480]
* itga1 (124048604): integrin alpha 1 [K06480]
* 123999614: integrin alpha 3 [K06482]
* itga3b (124048310): integrin alpha 3 [K06482]
* 124032167: LOW QUALITY PROTEIN: integrin alpha-5-like [K06484]
* itga6a (124043860): integrin alpha-6 isoform X1 [K06485]
* itga7 (124003775): integrin alpha 7 [K06583]
* 124016341: integrin alpha 7 [K06583]
* 123997846: integrin alpha-8-like isoform X1 [K06584]
* 124038637: integrin alpha 9 [K06585]
* itga9 (124040304): integrin alpha 9 [K06585]
* itga10 (123998194): integrin alpha 10 [K06586]
* 124006252: integrin alpha 10 [K06586]
* 124035489: LOW QUALITY PROTEIN: integrin alpha-11-like [K06587]
* itgb5 (124043983): integrin beta 5 [K06588]
* 124048046: integrin beta 5 [K06588]
* 124031293: integrin beta-7-like [K06590]
* 124032322: integrin beta-7-like isoform X1 [K06590]
* itgb8 (124011988): integrin beta 8 [K06591]
* 124006618: uncharacterized protein LOC124006618 [K06793]
* 124020945: fibrillin 1 [K06825]
* fbn1 (124033458): fibrillin 1 [K06825]
* nid1a (123989590): nidogen-1 [K06826]
* 124003046: nidogen-1-like [K06826]
* 124016387: nidogen-1-like [K06826]
* nid2a (124046225): nidogen-2 isoform X1 [K06826]
* 123996477: desmoglein-2-like [K07597]
* vim (123991169): vimentin [K07606]
* vimr2 (124010680): alpha-internexin [K07606]
* 124042215: vimentin A2-like [K07606]
* ngs (123990358): notochord granular surface [K07610]
* 124010862: desmin-like [K07610]
* 124032616: desmin-like [K07610]
* 124044297: desmin-like isoform X1 [K07610]
* lmnb1 (123989469): lamin-B1 [K07611]
* lmnb2 (123996572): lamin-B2 [K07611]
* 124033507: lamin-L(III)-like isoform X1 [K07611]
* 124035410: lamin-L(III)-like [K07611]
* 124035520: lamin-L(III)-like [K07611]
* bgnb (124045564): biglycan [K08118]
* 124045796: biglycan [K08118]
* capn3b (123990572): calpain-3b isoform X1 [K08573; EC 3.4.22.54]
* 124002235: calpain-3-like [K08573; EC 3.4.22.54]
* capn3a (124046822): calpain-3 isoform X1 [K08573; EC 3.4.22.54]
* 124007949: ankyrin-2-like isoform X1 [K09255]
* 124014455: ankyrin-2-like isoform X1 [K09255]
* 124022294: ankyrin-2-like [K09255]
* 124026052: LOW QUALITY PROTEIN: ankyrin-3-like [K09259]
* 124038294: ankyrin-3-like isoform X1 [K09259]
* 124041196: ankyrin-3-like isoform X1 [K09259]
* 123997806: tropomyosin alpha-3 chain-like isoform X1 [K09290]
* 124012645: tropomyosin alpha-3 chain isoform X1 [K09290]
* 124043421: tropomyosin alpha-3 chain isoform X1 [K09290]
* 124004291: myosin regulatory light chain 2, ventricular\/cardiac muscle isoform [K10351]
* 123999132: myosin-10-like isoform X1 [K10352]
* 124000315: myosin-9-like isoform X1 [K10352]
* 124002572: myosin-11-like isoform X1 [K10352]
* 124002631: myosin-9-like isoform X1 [K10352]
* 124003499: myosin-10-like isoform X1 [K10352]
* 124015054: myosin-10-like isoform X1 [K10352]
* 124015162: myosin-9-like isoform X1 [K10352]
* 124015191: myosin-10 isoform X1 [K10352]
* 124015227: LOW QUALITY PROTEIN: myosin-11-like [K10352]
* 124015988: myosin-9-like isoform X1 [K10352]
* 124020271: LOW QUALITY PROTEIN: myosin-11-like [K10352]
* 124003961: F-actin-capping protein subunit alpha-2-like [K10364]
* 124004108: F-actin-capping protein subunit alpha-1 [K10364]
* 124020973: F-actin-capping protein subunit alpha-1-like [K10364]
* 124033611: F-actin-capping protein subunit alpha-2 [K10364]
* capza1b (124045573): F-actin-capping protein subunit alpha-1b [K10364]
* capzb (124003047): F-actin-capping protein subunit beta isoform X1 [K10365]
* 124031324: F-actin-capping protein subunit beta isoforms 1 and 2 isoform X1 [K10365]
* 123997757: tropomodulin-4-like [K10370]
* 124006372: tropomodulin-4-like [K10370]
* 124012999: tropomodulin-1-like isoform X1 [K10370]
* 124019098: tropomodulin-1-like isoform X1 [K10370]
* 124023605: tropomodulin-3-like [K10370]
* 124030111: tropomodulin-3-like [K10370]
* 123993204: troponin I, slow skeletal muscle-like [K10371]
* 123994655: troponin I, slow skeletal muscle-like isoform X1 [K10371]
* 123997068: troponin I, cardiac muscle-like [K10371]
* 124004315: troponin I, slow skeletal muscle-like [K10371]
* 124013536: troponin I, slow skeletal muscle-like [K10371]
* 124020248: troponin I, slow skeletal muscle-like [K10371]
* 124021045: troponin I, slow skeletal muscle-like isoform X1 [K10371]
* 124026768: troponin I, slow skeletal muscle-like [K10371]
* 124032912: troponin I, cardiac muscle-like [K10371]
* 124032929: troponin I, slow skeletal muscle-like [K10371]
* tnni1c (124036041): troponin I, skeletal, slow c isoform X1 [K10371]
* 124000666: troponin T, slow skeletal muscle-like [K10372]
* 124048402: troponin T, slow skeletal muscle-like isoform X1 [K10372]
* 124001003: tropomyosin alpha-1 chain-like isoform X1 [K10373]
* 124005496: tropomyosin alpha-3 chain-like isoform X1 [K10373]
* 124033561: tropomyosin alpha-1 chain isoform X1 [K10373]
* 124035538: tropomyosin alpha-1 chain-like isoform X1 [K10373]
* 124036551: tropomyosin alpha-1 chain-like isoform X1 [K10373]
* tpm2 (123989502): tropomyosin beta chain isoform X1 [K10374]
* 123997136: tropomyosin alpha-1 chain isoform X1 [K10375]
* tpm4a (123998882): tropomyosin 4a isoform X1 [K10375]
* 124009505: tropomyosin alpha-1 chain-like isoform X1 [K10375]
* 123996711: desmoplakin-like isoform X1 [K10381]
* 124009400: LOW QUALITY PROTEIN: desmoplakin-like [K10381]
* 124038699: desmoplakin-like [K10381]
* 124041776: desmoplakin-like [K10381]
* 123997278: plectin-like [K10388]
* plecb (124004676): plectin isoform X1 [K10388]
* pleca (124013050): plectin a isoform X1 [K10388]
* 124038401: plectin-like [K10388]
* 123991634: tripartite motif-containing protein 54 [K10653]
* 124031931: troponin C, skeletal muscle isoform X1 [K12042]
* 124045526: troponin C, skeletal muscle-like [K12042]
* 124045527: troponin C, skeletal muscle-like [K12042]
* 124019853: LOW QUALITY PROTEIN: troponin I, fast skeletal muscle-like [K12043]
* 124019854: troponin I, fast skeletal muscle-like [K12043]
* 124019881: troponin I, fast skeletal muscle-like [K12043]
* 124019882: troponin I, fast skeletal muscle-like [K12043]
* 124019883: troponin I, fast skeletal muscle-like [K12043]
* 124024370: troponin I, fast skeletal muscle-like [K12043]
* 124024371: troponin I, fast skeletal muscle-like [K12043]
* 124024372: troponin I, fast skeletal muscle-like [K12043]
* 124024550: troponin I, fast skeletal muscle-like [K12043]
* 124024551: troponin I, fast skeletal muscle-like [K12043]
* 124024552: troponin I, fast skeletal muscle-like [K12043]
* 124037605: troponin I, fast skeletal muscle-like [K12043]
* 124037606: troponin I, fast skeletal muscle-like [K12043]
* 124037607: troponin I, fast skeletal muscle-like [K12043]
* 124037609: troponin I, fast skeletal muscle-like [K12043]
* 124037610: troponin I, fast skeletal muscle-like [K12043]
* 124037611: troponin I, fast skeletal muscle-like [K12043]
* 124038860: troponin I, fast skeletal muscle-like isoform X1 [K12043]
* 124038896: troponin I, fast skeletal muscle-like isoform X1 [K12043]
* 124038942: troponin I, fast skeletal muscle-like [K12043]
* 124038958: troponin I, fast skeletal muscle-like [K12043]
* 124038971: troponin I, fast skeletal muscle-like [K12043]
* 123994658: troponin T, cardiac muscle-like isoform X1 [K12045]
* 123995760: troponin T, cardiac muscle isoforms-like [K12045]
* 124014415: troponin T, cardiac muscle-like isoform X1 [K12045]
* tnnt2b (124031606): troponin T, cardiac muscle isoforms isoform X1 [K12045]
* 124032978: troponin T, cardiac muscle-like [K12045]
* tnnt2a (124045439): troponin T type 2a (cardiac) isoform X1 [K12045]
* 124023037: troponin T, fast skeletal muscle isoforms-like isoform X1 [K12046]
* 124030137: troponin T, fast skeletal muscle isoforms-like [K12046]
* tnnt3a (124037615): troponin T type 3a (skeletal, fast) isoform X1 [K12046]
* 124038750: troponin T, fast skeletal muscle isoforms-like isoform X1 [K12046]
* 123990513: actin, alpha cardiac muscle-like [K12314]
* 123995361: actin, alpha cardiac muscle 1 [K12314]
* actc1a (123995401): actin, alpha cardiac muscle 1a [K12314]
* 124001296: actin, alpha cardiac muscle-like [K12314]
* 124001789: actin, alpha cardiac muscle 1-like isoform X1 [K12314]
* acte1 (124004062): beta-actin-like protein 2 [K12314]
* 124004360: actin, alpha skeletal muscle 2-like [K12314]
* 124015067: actin, alpha skeletal muscle 2-like [K12314]
* 124033262: actin, alpha cardiac muscle 1-like [K12314]
* 124039571: actin, alpha cardiac muscle 1-like [K12314]
* 124040258: actin, alpha skeletal muscle 2-like [K12314]
* 124046426: actin, alpha cardiac muscle-like [K12314]
* 123994491: myosin-binding protein C, slow-type-like isoform X1 [K12557]
* 124013739: myosin-binding protein C, slow-type-like isoform X1 [K12557]
* 123998958: myosin-binding protein C, fast-type-like isoform X1 [K12558]
* 124015575: myosin-binding protein C, fast-type-like isoform X1 [K12558]
* 124048389: myosin-binding protein C, fast-type-like isoform X1 [K12558]
* 124000342: delta-sarcoglycan [K12563]
* sgcd (124010894): delta-sarcoglycan [K12563]
* 123992669: gamma-sarcoglycan-like isoform X1 [K12564]
* 123999789: gamma-sarcoglycan-like [K12564]
* 124006373: gamma-sarcoglycan-like [K12564]
* sgca (124040236): alpha-sarcoglycan [K12565]
* sgcb (123997891): beta-sarcoglycan [K12566]
* 124037847: beta-sarcoglycan [K12566]
* 123990012: LOW QUALITY PROTEIN: titin-like [K12567; EC 2.7.11.1]
* 123990170: LOW QUALITY PROTEIN: titin-like [K12567; EC 2.7.11.1]
* 124044015: titin-like [K12567; EC 2.7.11.1]
* 123997735: lamin-A-like [K12641]
* 124004712: lamin-A-like [K12641]
* 124042845: lamin-A-like [K12641]
* pkp2 (124014067): plakophilin 2 [K12642]
* 124009930: myosin light chain 1, cardiac muscle-like [K12749]
* myl4 (123999981): myosin light chain 4 [K12750]
* 124007158: myosin light chain 4-like [K12750]
* cmlc1 (124033202): cardiac myosin light chain-1 [K12750]
* 124047670: myosin light chain 5-like [K12753]
* 124033232: LOW QUALITY PROTEIN: myosin regulatory light chain 2, atrial isoform-like [K12754]
* myl7 (124036533): myosin regulatory light chain 2, atrial isoform [K12754]
* 124002579: myosin regulatory light polypeptide 9-like [K12755]
* 124027305: myosin regulatory light polypeptide 9 [K12755]
* 123999174: myosin regulatory light chain 2, skeletal muscle-like [K12758]
* 124016219: myosin regulatory light chain 2, skeletal muscle-like [K12758]
* mylpfb (124048490): myosin regulatory light chain 2, skeletal muscle [K12758]
* 124006069: elastin-like isoform X1 [K14211]
* 123993337: four and a half LIM domains protein 1-like isoform X1 [K14365]
* 124006074: four and a half LIM domains protein 1-like [K14365]
* 124011057: four and a half LIM domains protein 1-like isoform X1 [K14365]
* 124008943: four and a half LIM domains protein 2-like [K14380]
* 124011135: four and a half LIM domains protein 2-like [K14380]
* fhl2a (124044200): four and a half LIM domains protein 2a [K14380]
* 124044319: four and a half LIM domains protein 2 isoform X1 [K14380]
* 124012664: syndecan-3-like isoform X1 [K16337]
* 124003563: syndecan 4 [K16338]
* sdc4 (124007835): syndecan 4 [K16338]
* 123995408: thrombospondin-1-like isoform X1 [K16857]
* 124001730: thrombospondin-1-like [K16857]
* 124046433: thrombospondin-1-like [K16857]
* 123997379: LOW QUALITY PROTEIN: obscurin-like [K17531; EC 2.7.11.1]
* obscna (123997406): obscurin isoform X1 [K17531; EC 2.7.11.1]
* 124009267: obscurin-like isoform X1 [K17531; EC 2.7.11.1]
* obscnb (124041742): obscurin isoform X1 [K17531; EC 2.7.11.1]
* 123990532: myosin-6-like [K17751]
* 123991409: myosin-7-like [K17751]
* 123991410: myosin-7-like isoform X1 [K17751]
* 124009598: myosin-7-like [K17751]
* 124039664: myosin-7-like [K17751]
* 124040457: myosin-7-like [K17751]
* 124041804: myosin-6 [K17751]
* neb (124043984): nebulin [K18267]
* 124047886: nebulin [K18267]
* syne1a (123995229): nesprin-1 isoform X1 [K19326]
* syne1b (124001715): LOW QUALITY PROTEIN: nesprin-1 [K19326]
* 124046690: nesprin-1-like isoform X1 [K19326]
* 123991244: SUN domain-containing protein 2-like [K19347]
* 123998562: SUN domain-containing protein 2-like [K19347]
* sun1b (124000010): SUN domain-containing protein 1 isoform X1 [K19347]
* 124016508: SUN domain-containing protein 2-like isoform X1 [K19347]
* 124023368: uncharacterized protein LOC124023368 [K19347]
* 124039993: SUN domain-containing protein 1-like isoform X1 [K19347]
* 124047967: SUN domain-containing protein 1-like isoform X1 [K19347]
* lbr (123990803): delta(14)-sterol reductase LBR isoform X1 [K19532; EC 1.3.1.70]
* 123995138: delta(14)-sterol reductase LBR-like [K19532; EC 1.3.1.70]
* col27a1a (124048677): collagen alpha-1(XXVII) chain A [K19721]
* 123993767: PDZ and LIM domain protein 7-like isoform X1 [K19867]
* 123999098: PDZ and LIM domain protein 5-like isoform X1 [K19867]
* 124011574: PDZ and LIM domain protein 7-like [K19867]
* pdlim5a (124034661): PDZ and LIM domain protein 5a isoform X1 [K19867]
* 124038202: LIM domain-binding protein 3-like [K19867]
* ldb3b (124040062): LIM domain-binding protein 3b isoform X1 [K19867]
* 124042257: LIM domain-binding protein 3-like [K19867]
* pdlim5b (124048767): PDZ and LIM domain protein 5b isoform X1 [K19867]
* 123993200: myotilin-like [K19875]
* 124010644: myotilin-like [K19875]
* 123997566: LOW QUALITY PROTEIN: telethonin-like [K19879]
* 123999994: telethonin-like [K19879]
* 124004733: telethonin-like [K19879]
* 124016127: telethonin-like [K19879]
* 124006237: LOW QUALITY PROTEIN: alpha-actinin-3-like [K21073]
* 124008449: alpha-actinin-3-like [K21073]
* 124013951: alpha-actinin-3-like [K21073]
* 124038285: alpha-actinin-2 isoform X1 [K21073]
* 124041208: alpha-actinin-2 isoform X1 [K21073]
* ankrd2 (124040339): ankyrin repeat domain-containing protein 2 [K21434]
* 124001279: LOW QUALITY PROTEIN: nesprin-3-like [K21761]
* 124046961: nesprin-3-like [K21761]
* 124038103: myopalladin-like [K22028]
* 124041445: palladin-like [K22028]
* 124041446: myopalladin-like isoform X1 [K22028]
* 123994625: leiomodin-2-like [K22030]
* lmod1b (124003620): leiomodin-1 [K22030]
* 124014308: leiomodin-2-like [K22030]
* 124031580: leiomodin-1-like [K22030]
* lmod1a (124032136): leiomodin-1 [K22030]
* 124039040: leiomodin-2-like [K22030]
* lmod3 (124045893): leiomodin-3 [K22030]
* sspn (124002505): sarcospan [K22194]
* 123997124: fibrillin-2-like isoform X1 [K23342]
* 123999941: PDZ and LIM domain protein 4-like [K23353]
* 124001478: PDZ and LIM domain protein 3-like [K23353]
* 124011200: PDZ and LIM domain protein 3-like isoform X1 [K23353]
* 124012991: PDZ and LIM domain protein 3-like [K23353]
* 124013858: PDZ and LIM domain protein 4-like isoform X1 [K23353]
* 124034321: PDZ and LIM domain protein 2-like isoform X1 [K23353]
* 124036298: PDZ and LIM domain protein 2-like isoform X1 [K23353]
* 124038114: PDZ and LIM domain protein 1-like [K23353]
* pdlim1 (124041436): PDZ and LIM domain protein 1 [K23353]
* 124006821: spectrin beta chain, non-erythrocytic 1-like [K23932]
* 124000757: formin-like protein 1 [K23957]
* 124015565: formin-like protein 1 [K23957]
* 124018911: formin-like protein 2 [K23957]
* 124018939: formin-like protein 2 isoform X1 [K23957]
* 124032268: formin-like protein 3 isoform X1 [K23957]
* 124039964: formin-like protein 1 isoform X1 [K23957]
* 124042098: formin-like protein 2 [K23957]
* 124043814: formin-like protein 2 isoform X1 [K23957]
* 124046084: formin-like protein 3 isoform X1 [K23957]
* 124048234: formin-like protein 1 [K23957]
* 123995159: inverted formin-2-like isoform X1 [K23958]
* 124046415: inverted formin-2-like isoform X1 [K23958]
* 124007872: beta-2-syntrophin-like [K24064]
* 124025668: beta-1-syntrophin-like isoform X1 [K24064]
* 124013784: synaptopodin-2-like isoform X1 [K24066]
* 124003212: myosin heavy chain, fast skeletal muscle [K24220]
* 124010186: myosin heavy chain, fast skeletal muscle-like [K24220]
* 124010188: myosin heavy chain, fast skeletal muscle-like [K24220]
* 124015637: myosin heavy chain, fast skeletal muscle-like [K24220]
* 124015638: myosin heavy chain, fast skeletal muscle-like [K24220]
* 124015639: myosin heavy chain, fast skeletal muscle-like [K24220]
* 124019535: myosin heavy chain, fast skeletal muscle-like [K24220]
* 124019929: myosin heavy chain, fast skeletal muscle-like [K24220]
* 124019930: myosin heavy chain, fast skeletal muscle-like [K24220]
* 124022843: myosin heavy chain, fast skeletal muscle-like [K24220]
* 124022844: myosin heavy chain, fast skeletal muscle-like [K24220]
* 124025869: myosin heavy chain, fast skeletal muscle-like [K24220]
* 124031953: myosin-7-like isoform X1 [K24220]
* 124034689: myosin heavy chain, fast skeletal muscle-like [K24220]
* 124040118: myosin heavy chain, fast skeletal muscle-like [K24220]
* 124042169: myosin heavy chain, fast skeletal muscle-like [K24220]
* 124048022: myosin heavy chain, fast skeletal muscle-like [K24220]
* 123997603: four and a half LIM domains protein 3-like [K24414]
* 124005856: four and a half LIM domains protein 3-like [K24414]
* 124013419: four and a half LIM domains protein 3-like [K24414]
* 124043300: four and a half LIM domains protein 3-like [K24414]
* 124039944: nebulin-related-anchoring protein isoform X1 [K24421]
* 124003935: myosin-binding protein H-like [K24494]
* 124031609: myosin-binding protein H-like [K24494]
* 123991078: M-protein, striated muscle-like isoform X1 [K24495]
* 124003013: myomesin-2-like isoform X1 [K24495]
* myom3 (124005397): myomesin-3 [K24495]
* 124038418: myomesin-2-like [K24495]
* myom1b (124039782): myomesin-1 isoform X1 [K24495]
* 124040709: M-protein, striated muscle-like [K24495]
* 123991344: LIM zinc-binding domain-containing Nebulette-like [K25865]
* 124039585: nebulin-like isoform X1 [K25865]
* 123993258: myozenin-2-like [K26050]
* 124007106: myozenin-2-like [K26050]
* 124007681: myozenin-2-like [K26050]
* myoz2b (124013378): myozenin-2b [K26050]
* 124014328: myozenin-2-like [K26050]
* 124038205: myozenin-1-like isoform X1 [K26050]
* 124039274: myozenin-1-like isoform X1 [K26050]
* 124040794: myozenin-1-like [K26050]
* 124048137: myozenin-1-like isoform X1 [K26050]
* 124010141: dystrobrevin alpha [K26998]
* dtna (124041758): dystrobrevin alpha [K26998]
* sgce (124012597): epsilon-sarcoglycan [K27061]
* 124043248: epsilon-sarcoglycan [K27061]
* 124008140: xin actin-binding repeat-containing protein [K27381]
* xirp1 (124009184): xin actin-binding repeat-containing protein [K27381]
* xirp2a (124011255): xin actin-binding repeat-containing protein [K27381]
* 124043843: xin actin-binding repeat-containing protein [K27381]
* zgc:172076 (124015131): zgc:172076 [K27382; EC 2.7.3.2]
* 123993160: LOW QUALITY PROTEIN: filamin-C-like [K27393]
* 123994583: filamin-C-like isoform X1 [K27393]
* 124013603: LOW QUALITY PROTEIN: filamin-C-like [K27393]
* 124032290: filamin-C-like isoform X1 [K27393]
* 124003077: transmembrane protein 43 [K27488]

This pathway is Cytoskeleton in muscle cells - Oncorhynchus gorbuscha (pink salmon).
KEGG pathway ogo04820
Class: Cellular Processes > Cell motility
